# Biotin metabolism - Chlorobaculum tepidum
KEGG pathway cte00780
Organism: Chlorobaculum tepidum (Prokaryotes > Bacteria > Chlorobiota > Chlorobaculum)
Derived from the reference map by orthology, which does not show that the pathway is active here.
Class: Metabolism > Metabolism of cofactors and vitamins

Biotin (vitamin H or vitamin B7) is the essential cofactor of biotin-dependent carboxylases, such as pyruvate carboxylase and acetyl-CoA carboxylase. Mammals cannot synthesize biotin, while in bacteria, fungi, and plants it is synthesized from pimelate thioester through different pathways. In E. coli and many organisms, pimelate thioester is derived from malonyl-ACP. The pathway starts with the methylation to malonyl-ACP methyl ester, followed by the fatty acid chain elongation cycle to form pimeloyl-ACP methyl ester, which is then demethylated to form pimeloyl-ACP. Pimeloyl-ACP is converted to biotin through the final four steps in the biotin bicyclic ring assembly, which are conserved among biotin-producing organisms. In B. subtilis, biotin is derived from pimeloyl-ACP formed by oxidative cleavage of long-chain acyl-ACPs. Some bacteria synthesize biotin from pimeloyl-CoA derived from pimelate. Biotin is covalently attached to biotin-dependent carboxylase by biotin protein ligase, also known as holocarboxylase synthase in mammals, to form an active holocarboxylase. After degradation of the biotinylated carboxylase into biocytin, it is further degraded by biotinidase to release free biotin, which is recycled in holocarboxylase synthesis. Biotin is catabolized by beta-oxidation of the valeric acid side chain or oxidation of sulfur in the heterocyclic ring.

Biotin biosynthesis, pimeloyl-ACP/CoA => biotin (module M00123, complete in this genome):
Step 1: Pimeloyl-[acyl-carrier protein] => 8-Amino-7-oxononanoate. Pimeloyl-[acyl-carrier protein] + L-Alanine <=> 8-Amino-7-oxononanoate + Acyl-carrier protein + CO2 (R10124, EC 2.3.1.47). Catalysed by 8-amino-7-oxononanoate synthase: bioF-1 (CT1951), bioF-2 (CT0051).
Step 2: New starting compound: Pimeloyl-CoA => 8-Amino-7-oxononanoate. Pimeloyl-CoA + L-Alanine <=> 8-Amino-7-oxononanoate + CoA + CO2 (R03210, EC 2.3.1.47). Catalysed by 8-amino-7-oxononanoate synthase: bioF-1, bioF-2.
Step 3: 8-Amino-7-oxononanoate => 7,8-Diaminononanoate. S-Adenosyl-L-methionine + 8-Amino-7-oxononanoate <=> S-Adenosyl-4-methylthio-2-oxobutanoate + 7,8-Diaminononanoate (R03231, EC 2.6.1.62). Catalysed by adenosylmethionine---8-amino-7-oxononanoate aminotransferase: bioA (CT0047).
Step 4: 7,8-Diaminononanoate => Dethiobiotin. ATP + 7,8-Diaminononanoate + CO2 <=> ADP + Orthophosphate + Dethiobiotin (R03182, EC 6.3.3.3). Catalysed by dethiobiotin synthetase: bioD (CT0048).
Step 5: Dethiobiotin => Biotin. Dethiobiotin + Sulfur donor + 2 S-Adenosyl-L-methionine + 2 e- + 2 H+ <=> Biotin + 2 L-Methionine + 2 5'-Deoxyadenosine (R01078, EC 2.8.1.6). Catalysed by biotin synthase: bioB (CT0052).

Pimeloyl-ACP biosynthesis, BioC-BioH pathway, malonyl-ACP => pimeloyl-ACP (module M00572, partly present):
Step 1: Malonyl-[acyl-carrier protein] => Malonyl-[acp] methyl ester. S-Adenosyl-L-methionine + Malonyl-[acyl-carrier protein] <=> S-Adenosyl-L-homocysteine + Malonyl-[acp] methyl ester (R09543, EC 2.1.1.197). Catalysed by malonyl-CoA O-methyltransferase: bioC (CT0049).
Step 2: Malonyl-[acp] methyl ester => 3-Ketoglutaryl-[acp] methyl ester. Malonyl-[acp] methyl ester + Malonyl-[acyl-carrier protein] <=> 3-Ketoglutaryl-[acp] methyl ester + CO2 + Acyl-carrier protein (R10115, EC 2.3.1.179). Catalysed by 3-oxoacyl-[acyl-carrier-protein] synthase II: fabF (CT2118).
Step 3: 3-Ketoglutaryl-[acp] methyl ester => 3-Hydroxyglutaryl-[acp] methyl ester. 3-Ketoglutaryl-[acp] methyl ester + NADPH + H+ <=> 3-Hydroxyglutaryl-[acp] methyl ester + NADP+ (R10116, EC 1.1.1.100). Catalysed by 3-oxoacyl-[acyl-carrier protein] reductase: fabG (CT2116).
Step 4: 3-Hydroxyglutaryl-[acp] methyl ester => Enoylglutaryl-[acp] methyl ester. Reaction R10117. No gene is listed for this step.
Step 5: Enoylglutaryl-[acp] methyl ester => Glutaryl-[acp] methyl ester. Enoylglutaryl-[acp] methyl ester + NADPH + H+ <=> Glutaryl-[acp] methyl ester + NADP+ (R10118, EC 1.3.1.10). Catalysed by enoyl-[acyl-carrier protein] reductase I: fabI (CT0350).
Step 6: Glutaryl-[acp] methyl ester => 3-Ketopimeloyl-[acp] methyl ester. Glutaryl-[acp] methyl ester + Malonyl-[acyl-carrier protein] <=> 3-Ketopimeloyl-[acp] methyl ester + CO2 + Acyl-carrier protein (R10119, EC 2.3.1.179). Catalysed by 3-oxoacyl-[acyl-carrier-protein] synthase II: fabF.
Step 7: 3-Ketopimeloyl-[acp] methyl ester => 3-Hydroxypimeloyl-[acp] methyl ester. 3-Ketopimeloyl-[acp] methyl ester + NADPH + H+ <=> 3-Hydroxypimeloyl-[acp] methyl ester + NADP+ (R10120, EC 1.1.1.100). Catalysed by 3-oxoacyl-[acyl-carrier protein] reductase: fabG.
Step 8: 3-Hydroxypimeloyl-[acp] methyl ester => Enoylpimeloyl-[acp] methyl ester. Reaction R10121. No gene is listed for this step.
Step 9: Enoylpimeloyl-[acp] methyl ester => Pimeloyl-[acyl-carrier protein] methyl ester. Enoylpimeloyl-[acp] methyl ester + NADPH + H+ <=> Pimeloyl-[acyl-carrier protein] methyl ester + NADP+ (R10122, EC 1.3.1.10). Catalysed by enoyl-[acyl-carrier protein] reductase I: fabI.
Step 10: Pimeloyl-[acyl-carrier protein] methyl ester => Pimeloyl-[acyl-carrier protein]. Pimeloyl-[acyl-carrier protein] methyl ester + H2O <=> Pimeloyl-[acyl-carrier protein] + Methanol (R09725, EC 3.1.1.85). Catalysed by pimeloyl-[acyl-carrier protein] methyl ester esterase: CT0050.

Further reactions:
* 8-Amino-7-(carboxyamino)nonanoate => Dethiobiotin. 8-Amino-7-(carboxyamino)nonanoate + ATP <=> Dethiobiotin + ADP + Orthophosphate (R12934, EC 6.3.3.3). Catalysed by dethiobiotin synthetase: bioD.
* Biotin => Biotinyl-5'-AMP. ATP + Biotin <=> Diphosphate + Biotinyl-5'-AMP (R01074, EC 6.3.4.15). Catalysed by BirA family transcriptional regulator, biotin operon repressor / biotin---[acetyl-CoA-carboxylase] ligase: birA (CT0053).
* Biotinyl-5'-AMP => Holo-[carboxylase]. Biotinyl-5'-AMP + Apo-[carboxylase] <=> AMP + Holo-[carboxylase] (R05145, EC 6.3.4.15). Catalysed by BirA family transcriptional regulator, biotin operon repressor / biotin---[acetyl-CoA-carboxylase] ligase: birA.

Modules complete in this genome:
* Biotin biosynthesis, pimeloyl-ACP/CoA => biotin (M00123)
